# PS > calvin cycle > FBPase

Organism: Physcomitrium patens
Source: MapMan bin assignment (MapMan 3, cosmoss V1.6)

Genes assigned to this bin (6):
- Pp1s100_145V6.1
- Pp1s153_72V6.1
- Pp1s16_206V6.1
- Pp1s17_39V6.1
- Pp1s20_373V6.1
- Pp1s20_373V6.2

Identifier: 1.3.7
Parent bin: PS > calvin cyle
